Organism: Setaria viridis

Inferred computationally, by protein orthology, from the curated rice pathway; names of forms and residue numbers follow that pathway's proteins.

Steps in order:

Step 1: GA14+O2+alpha-ketoglutarate->GA37+CO2+succinate
GA14 + O2 + 2OG => GA37 + CO2 + SUCCA
Location: cytosol
Where:
  GA14 = gibberellin A14
  2OG = 2-oxoglutarate(2-)
  GA37 = gibberellin A37
  SUCCA = succinate(2-)
Leads to: step 2

Step 2: GA37+alpha-ketoglutarate+O2->GA36+succinate+CO2+H2O
GA37 + 2OG + O2 => GA36 + SUCCA + CO2 + H2O
Location: cytosol
Where:
  GA36 = gibberellin A36
Leads to: step 3

Step 3: GA36+O2+alpha-ketoglutarate->GA4+succinate+CO2
GA36 + O2 + 2OG => GA4 + SUCCA + CO2
Location: cytosol
Where:
  GA4 = gibberellin A4

Pathway: Gibberellin biosynthesis II (early C-3 hydroxylation)
Plant Reactome R-SVI-1119377; GO: gibberellin biosynthetic process (GO:0009686)

Parent pathway: Hormone signaling, transport, and metabolism